Coenzyme A biosynthesis in Legionella steelei

Class: Cofactor biosynthesis. Proteins placed by automatic annotation (unreviewed entries).

Sub-pathway: CoA from (R)-pantothenate
Step 1 of 5: pantothenate kinase (EC 2.7.1.33). Genes: coaX (Lste_0593, A0A0W0ZN33)
  (R)-pantothenate + ATP = (R)-4'-phosphopantothenate + ADP + H(+) [RHEA:16373]
Step 3 of 5: phosphopantothenoylcysteine decarboxylase (EC 4.1.1.36); phosphopantothenate--cysteine ligase (CTP) (EC 6.3.2.5). Genes: dfp (Lste_1587, A0A0W0ZGN6)
  N-[(R)-4-phosphopantothenoyl]-L-cysteine + H(+) = (R)-4'-phosphopantetheine + CO2 [RHEA:16793]
  (R)-4'-phosphopantothenate + L-cysteine + CTP = N-[(R)-4-phosphopantothenoyl]-L-cysteine + CMP + diphosphate + H(+) [RHEA:19397]
Step 4 of 5: pantetheine-phosphate adenylyltransferase (EC 2.7.7.3). Genes: coaD (Lste_1626, A0A0W0ZHM1)
  (R)-4'-phosphopantetheine + ATP + H(+) = 3'-dephospho-CoA + diphosphate [RHEA:19801]
Step 5 of 5: dephospho-CoA kinase (EC 2.7.1.24). Genes: coaE (Lste_1295, A0A0W0ZGL6)
  3'-dephospho-CoA + ATP = ADP + CoA + H(+) [RHEA:18245]
